L-histidine biosynthesis in Planctomyces bekefii

Class: Amino-acid biosynthesis. Proteins placed by automatic annotation (unreviewed entries).

Sub-pathway: L-histidine from 5-phospho-alpha-D-ribose 1-diphosphate
Step 3 of 9: phosphoribosyl-AMP cyclohydrolase (EC 3.5.4.19); phosphoribosyl-ATP diphosphatase (EC 3.6.1.31). Genes: hisI (E3A20_28200, A0A5C6M1Z0), hisE (E3A20_03280, A0A5C6MBV9)
  1-(5-phospho-beta-D-ribosyl)-5'-AMP + H2O = 1-(5-phospho-beta-D-ribosyl)-5-[(5-phospho-beta-D-ribosylamino)methylideneamino]imidazole-4-carboxamide [RHEA:20049]
  1-(5-phospho-beta-D-ribosyl)-ATP + H2O = 1-(5-phospho-beta-D-ribosyl)-5'-AMP + diphosphate + H(+) [RHEA:22828]
Step 4 of 9: 1-(5-phosphoribosyl)-5-[(5-phosphoribosylamino)methylideneamino]imidazole-4-carboxamide isomerase (EC 5.3.1.16). Genes: hisA (E3A20_03310, A0A5C6MDE1)
  1-(5-phospho-beta-D-ribosyl)-5-[(5-phospho-beta-D-ribosylamino)methylideneamino]imidazole-4-carboxamide = 5-[(5-phospho-1-deoxy-D-ribulos-1-ylimino)methylamino]-1-(5-phospho-beta-D-ribosyl)imidazole-4-carboxamide [RHEA:15469]
Step 5 of 9: imidazole glycerol-phosphate synthase (EC 4.3.2.10). Genes: hisF (E3A20_09940, A0A5C6M5H3), hisF (E3A20_10260, A0A5C6M6K1), hisF (E3A20_03300, A0A5C6MBE7)
  5-[(5-phospho-1-deoxy-D-ribulos-1-ylimino)methylamino]-1-(5-phospho-beta-D-ribosyl)imidazole-4-carboxamide + L-glutamine = D-erythro-1-(imidazol-4-yl)glycerol 3-phosphate + 5-amino-1-(5-phospho-beta-D-ribosyl)imidazole-4-carboxamide + L-glutamate + H(+) [RHEA:24793]
Step 5 of 9: imidazole glycerol-phosphate synthase (EC 4.3.2.10); glutaminase (EC 3.5.1.2). Genes: hisH (E3A20_10250, A0A5C6M538), hisH1 (E3A20_10390, A0A5C6M9Z7), hisH (E3A20_03320, A0A5C6MBS5)
  5-[(5-phospho-1-deoxy-D-ribulos-1-ylimino)methylamino]-1-(5-phospho-beta-D-ribosyl)imidazole-4-carboxamide + L-glutamine = D-erythro-1-(imidazol-4-yl)glycerol 3-phosphate + 5-amino-1-(5-phospho-beta-D-ribosyl)imidazole-4-carboxamide + L-glutamate + H(+) [RHEA:24793]
  L-glutamine + H2O = L-glutamate + NH4(+) [RHEA:15889]
Step 8 of 9: histidinol-phosphatase (EC 3.1.3.15). Genes: imp (E3A20_10810, A0A5C6M4S3)
  L-histidinol phosphate + H2O = L-histidinol + phosphate [RHEA:14465]

Not placed at a step:
Other members. Genes: E3A20_03330 (A0A5C6MGV5)
